# Porphyrin metabolism - Mucilaginibacter robiniae
KEGG pathway mrob00860
Organism: Mucilaginibacter robiniae (Prokaryotes > Bacteria > Bacteroidota > Mucilaginibacter)
The steps and any description are KEGG's general ones. This genome's genes are matched to them by orthology.
Class: Metabolism > Metabolism of cofactors and vitamins

[Heme biosynthesis, plants and bacteria, glutamate => heme (module M00121, partly present)]
Step 1: L-Glutamate => L-Glutamyl-tRNA(Glu). tRNA(Glu) + L-Glutamate + ATP <=> L-Glutamyl-tRNA(Glu) + Diphosphate + AMP (R05578, EC 6.1.1.17). Catalysed by glutamyl-tRNA synthetase: HH214_08390.
Step 2: L-Glutamyl-tRNA(Glu) => (S)-4-Amino-5-oxopentanoate. L-Glutamyl-tRNA(Glu) + NADPH + H+ <=> (S)-4-Amino-5-oxopentanoate + tRNA(Glu) + NADP+ (R04109, EC 1.2.1.70). Catalysed by glutamyl-tRNA reductase: hemA (HH214_13920).
Step 3: (S)-4-Amino-5-oxopentanoate => 5-Aminolevulinate. 5-Aminolevulinate <=> (S)-4-Amino-5-oxopentanoate (R02272, EC 5.4.3.8). Catalysed by glutamate-1-semialdehyde 2,1-aminomutase: hemL (HH214_13935).
Step 4: 5-Aminolevulinate => Porphobilinogen. 2 5-Aminolevulinate <=> Porphobilinogen + 2 H2O (R00036, EC 4.2.1.24). Catalysed by porphobilinogen synthase: hemB (HH214_13930).
Step 5: Porphobilinogen => Hydroxymethylbilane. Reaction R00084. No gene is listed for this step.
Step 6: Hydroxymethylbilane => Uroporphyrinogen III. Hydroxymethylbilane <=> Uroporphyrinogen III + H2O (R03165, EC 4.2.1.75). Catalysed by uroporphyrinogen-III synthase: HH214_06995.
Step 7: Uroporphyrinogen III => Coproporphyrinogen III. Uroporphyrinogen III <=> Coproporphyrinogen III + 4 CO2 (R03197, EC 4.1.1.37). Catalysed by uroporphyrinogen decarboxylase: hemE (HH214_13955).
Step 8: Coproporphyrinogen III => Protoporphyrinogen IX. Coproporphyrinogen III + Oxygen <=> Protoporphyrinogen IX + 2 CO2 + 2 H2O (R03220, EC 1.3.3.3). Catalysed by coproporphyrinogen III oxidase: hemF (HH214_20555). Alternatively: Coproporphyrinogen III + 2 S-Adenosyl-L-methionine <=> Protoporphyrinogen IX + 2 CO2 + 2 L-Methionine + 2 5'-Deoxyadenosine (R06895, EC 1.3.98.3). Catalysed by oxygen-independent coproporphyrinogen III oxidase: hemN (HH214_04910).
Step 9: Protoporphyrinogen IX => Protoporphyrin. Protoporphyrinogen IX + 3 Acceptor <=> Protoporphyrin + 3 Reduced acceptor (R12605, EC 1.3.99.-). Catalysed by protoporphyrinogen IX oxidase: hemJ (HH214_13960).
Step 10: Protoporphyrin => Heme. Protoporphyrin + Fe2+ <=> Heme + 2 H+ (R00310, EC 4.98.1.1). Catalysed by protoporphyrin/coproporphyrin ferrochelatase: hemH (HH214_14995).

[Further reactions]
Uroporphyrinogen III => Precorrin 2. 2 S-Adenosyl-L-methionine + Uroporphyrinogen III <=> 2 S-Adenosyl-L-homocysteine + Precorrin 2 (R03194, EC 2.1.1.107). Catalysed by uroporphyrin-III C-methyltransferase: cobA (HH214_13330).
Cob(II)yrinate a,c diamide => Adenosyl cobyrinate a,c diamide. 2 ATP + 2 Cob(II)yrinate a,c diamide + [Reduced NADPH---hemoprotein reductase] <=> 2 Triphosphate + 2 Adenosyl cobyrinate a,c diamide + [Oxidized NADPH---hemoprotein reductase] (R12184, EC 2.5.1.17). Catalysed by cob(I)alamin adenosyltransferase: HH214_00570.
Coproporphyrin III => Fe-coproporphyrin III. Fe-coproporphyrin III + 2 H+ <=> Coproporphyrin III + Fe2+ (R11329, EC 4.99.1.9). Catalysed by protoporphyrin/coproporphyrin ferrochelatase: hemH.
Cob(I)yrinate a,c diamide => Adenosyl cobyrinate a,c diamide. Cob(I)yrinate a,c diamide + ATP <=> Adenosyl cobyrinate a,c diamide + Triphosphate (R05220, EC 2.5.1.17). Catalysed by cob(I)alamin adenosyltransferase: HH214_00570.
Uroporphyrinogen I => Coproporphyrinogen I. Uroporphyrinogen I <=> Coproporphyrinogen I + 4 CO2 (R04972, EC 4.1.1.37). Catalysed by uroporphyrinogen decarboxylase: hemE.
Protoporphyrin => Magnesium protoporphyrin. ATP + Protoporphyrin + Magnesium cation + H2O <=> ADP + Orthophosphate + Magnesium protoporphyrin + 2 H+ (R03877, EC 6.6.1.1). Catalysed by magnesium chelatase subunit I: HH214_07050.
Bilirubin beta-diglucuronide => D-Urobilinogen. Bilirubin beta-diglucuronide + 2 H2O + 3 Reduced acceptor <=> D-Urobilinogen + 2 D-Glucuronate + 3 Acceptor (R04979, EC 3.2.1.31). Catalysed by beta-glucuronidase: HH214_13700.
Heme => Heme O. Heme + H2O + trans,trans-Farnesyl diphosphate <=> Heme O + Diphosphate (R07411, EC 2.5.1.141). Catalysed by heme o synthase: cyoE (HH214_07150).
Cob(I)alamin => Cobamide coenzyme. ATP + Cob(I)alamin <=> Triphosphate + Cobamide coenzyme (R01492, EC 2.5.1.17). Catalysed by cob(I)alamin adenosyltransferase: HH214_00570.
Cobinamide => Adenosyl cobinamide. ATP + Cobinamide <=> Triphosphate + Adenosyl cobinamide (R07268, EC 2.5.1.17). Catalysed by cob(I)alamin adenosyltransferase: HH214_00570.
